# RNA processing > mRNA silencing > transacting siRNA pathway > DRB4-DRB7.1 dsRNA-binding regulator complex > component DRB7

Organism: Solanum lycopersicum
Source: MapMan bin assignment (PLAZA 5.0)

Genes assigned to this bin (1):
- DCL4 (dicer-like protein 4)

Identifier: 16.9.1.4.2
Parent bin: RNA processing > mRNA silencing > transacting siRNA pathway > DRB4-DRB7.1 dsRNA-binding regulator complex
